# Amino acid metabolism > biosynthesis > serine family > cysteine

Organism: Avicennia marina
Source: MapMan bin assignment (PLAZA 5.0)

Amino acid metabolism > biosynthesis > serine family > cysteine > serine O-acetyltransferase (SAT) (6):
MSTRG.16042, MSTRG.15786, MSTRG.19528, MSTRG.13014, MSTRG.10574, MSTRG.6989

Amino acid metabolism > biosynthesis > serine family > cysteine > O-acetylserine sulfydrylase (OASS) (4):
MSTRG.21857 MSTRG.24563 MSTRG.24740 MSTRG.4032

Identifier: 4.1.4.2
Parent bin: Amino acid metabolism > biosynthesis > serine family
Child terms with annotated genes: Amino acid metabolism > biosynthesis > serine family > cysteine > serine O-acetyltransferase (SAT) (6); Amino acid metabolism > biosynthesis > serine family > cysteine > O-acetylserine sulfydrylase (OASS) (4)
